Pathway: Monobactam biosynthesis - Carnobacterium sp. 17-4
KEGG pathway crn00261
Organism: Carnobacterium sp. 17-4 (Prokaryotes > Bacteria > Bacilli > Carnobacterium)
Projected from a reference pathway through KEGG orthologs, so not all of it need apply to this organism.
Class: Metabolism > Biosynthesis of other secondary metabolites

Monobactams are beta-lactam antibiotics containing a monocyclic beta-lactam nucleus, which is structurally different from penicillin and cephalosporin core structures with another fused ring. This diagram shows biosynthesis of nocardicin A, a naturally occurring monobactam, via the pentapeptide formed by condensation of L-4-hydroxyphenylglycine (L-pHPG), L-arginine and L-serine. Other naturally occurring monobactams are also shown but the biosynthetic pathway is not yet fully characterized. Sulfazecin and other 3-aminomonobactamic acid derivatives are derived from serine or threonine, and tabtoxinine-beta-lactam is a phytotoxin. Aztreonam, a synthetic monobactam originally isolated as SQ 26,180 from Chromobacterium violaceum, is the first clinically used monobactam.

Reactions:
  L-Aspartate => 4-Phospho-L-aspartate. ATP + L-Aspartate <=> ADP + 4-Phospho-L-aspartate (R00480, EC 2.7.2.4). Catalysed by aspartate kinase: dapG (CAR_c07820), yclM (CAR_c17310).
  Pyruvate + L-Aspartate 4-semialdehyde => (2S,4S)-4-Hydroxy-2,3,4,5-tetrahydrodipicolinate. L-Aspartate 4-semialdehyde + Pyruvate <=> (2S,4S)-4-Hydroxy-2,3,4,5-tetrahydrodipicolinate + H2O (R10147, EC 4.3.3.7). Catalysed by 4-hydroxy-tetrahydrodipicolinate synthase: dapA (CAR_c09450).
  (2S,4S)-4-Hydroxy-2,3,4,5-tetrahydrodipicolinate => 2,3,4,5-Tetrahydrodipicolinate. 2,3,4,5-Tetrahydrodipicolinate + NAD+ + H2O <=> (2S,4S)-4-Hydroxy-2,3,4,5-tetrahydrodipicolinate + NADH + H+ (R04198, EC 1.17.1.8). Catalysed by 4-hydroxy-tetrahydrodipicolinate reductase: dapB (CAR_c10360).
  (2S,4S)-4-Hydroxy-2,3,4,5-tetrahydrodipicolinate => 2,3,4,5-Tetrahydrodipicolinate. 2,3,4,5-Tetrahydrodipicolinate + NADP+ + H2O <=> (2S,4S)-4-Hydroxy-2,3,4,5-tetrahydrodipicolinate + NADPH + H+ (R04199, EC 1.17.1.8). Catalysed by 4-hydroxy-tetrahydrodipicolinate reductase: dapB.

Other genes on the map:
  asd (CAR_c09440): aspartate-semialdehyde dehydrogenase [K00133; EC 1.2.1.11]
